Quorum sensing - Corynebacterium qintianiae
KEGG pathway cqn02024
Organism: Corynebacterium qintianiae (Prokaryotes > Bacteria > Actinomycetota > Corynebacterium)
The steps and any description are KEGG's general ones. This genome's genes are matched to them by orthology.
Class: Cellular Processes > Cellular community - prokaryotes

Quorum sensing (QS) is a regulatory system that allows bacteria to share information about cell density and adjust gene expression accordingly. All QS bacteria produce and release chemical signal molecules called autoinducers (AIs) that increase in concentration as a function of cell density. The most commonly studied AIs belong to one of the following three categories: acylated homoserine lactones, also referred to as AI-1, used by Gram-negative bacteria; peptide signals, used by Gram-positive bacteria; and AI-2, used by both Gram-negative and Gram-positive bacteria. QS can be divided into at least 4 steps: production of AIs by the bacterial cell; release of AIs, either actively or passively, into the surrounding environment; recognition of AIs by specific receptors; and leading to changes in gene regulation once they exceed a threshold concentration. The processes controlled by QS include virulence, competence, conjugation, antibiotic production, motility, sporulation, and biofilm formation.

[Genes]
  G7Y29_10540: anthranilate synthase component 1 [K01657; EC 4.1.3.27]
  G7Y29_10545: gamma-glutamyl-gamma-aminobutyrate hydrolase family protein [K01658; EC 4.1.3.27]
  G7Y29_07370: 3-deoxy-7-phosphoheptulonate synthase class II [K01626; EC 2.5.1.54]
  G7Y29_08040: long-chain fatty acid--CoA ligase [K01897; EC 6.2.1.3]
  G7Y29_01135: long-chain fatty acid--CoA ligase [K01897; EC 6.2.1.3]
  G7Y29_01140: long-chain fatty acid--CoA ligase [K01897; EC 6.2.1.3]
  G7Y29_01155: long-chain fatty acid--CoA ligase [K01897; EC 6.2.1.3]
  G7Y29_00775: Crp/Fnr family transcriptional regulator [K10914]
  ribD (G7Y29_05760): bifunctional diaminohydroxyphosphoribosylaminopyrimidine deaminase/5-amino-6-(5-phosphoribosylamino)uracil reductase RibD [K11752; EC 3.5.4.26, 1.1.1.193]
  G7Y29_07710: DMT family transporter [K09936]
  G7Y29_03935: ABC transporter substrate-binding protein [K15580]
  G7Y29_03940: ABC transporter permease [K15581]
  G7Y29_03945: ABC transporter permease [K15582]
  G7Y29_03950: ABC transporter ATP-binding protein [K10823, K15583]
  G7Y29_08100: ABC transporter substrate-binding protein [K02035]
  G7Y29_01970: TIGR04028 family ABC transporter substrate-binding protein [K02035]
  G7Y29_06030: peptide ABC transporter [K02035]
  G7Y29_08105: ABC transporter permease [K02033]
  G7Y29_01975: ABC transporter permease [K02033]
  G7Y29_08110: ABC transporter permease [K02034]
  G7Y29_01980: ABC transporter permease [K02034]
  G7Y29_08115: ABC transporter ATP-binding protein [K02031, K02032]
  G7Y29_01985: ABC transporter ATP-binding protein [K02031, K02032]
  yidC (G7Y29_10195): membrane protein insertase YidC [K03217]
  yidC (G7Y29_10650): membrane protein insertase YidC [K03217]
  secE (G7Y29_01430): preprotein translocase subunit SecE [K03073]
  secG (G7Y29_05700): preprotein translocase subunit SecG [K03075]
  secY (G7Y29_01720): preprotein translocase subunit SecY [K03076]
  yajC (G7Y29_06045): preprotein translocase subunit YajC [K03210]
  secA (G7Y29_02550): preprotein translocase subunit SecA [K03070; EC 7.4.2.8]
  secA2 (G7Y29_05245): accessory Sec system translocase SecA2 [K03070; EC 7.4.2.8]
  ftsY (G7Y29_06930): signal recognition particle-docking protein FtsY [K03110]
  ffh (G7Y29_06915): signal recognition particle protein [K03106; EC 3.6.5.4]

[Compounds on the reference map, across all species]
Oxygen; Orthophosphate; Sulfate; Succinate semialdehyde; 4-Aminobutanoate; L-Noradrenaline; L-Adrenaline; L-Fucose; N-Butyryl-L-homoserine lactone; N-(3-Oxooctanoyl)homoserine lactone; N-Heptanoylhomoserine lactone; N-(3-Hydroxy-7-cis-tetradecenoyl)homoserine lactone; 2-Heptyl-3-hydroxy-quinolone; AI-2; 3',5'-Cyclic diGMP; CAI-1; N-Acyl-L-homoserine lactone; cis-11-Methyl-2-dodecenoic acid; 2-Heptyl-4(1H)-quinolone; N-(4-Coumaroyl)-L-homoserine lactone; (4S)-4-Hydroxy-5-phosphooxypentane-2,3-dione; N-(3-Hydroxybutanoyl)-L-homoserine lactone; N-Hexanoyl-L-homoserine lactone; N-(3-Oxohexanoyl)-L-homoserine lactone; N-Octanoyl-L-homoserine lactone; N-3-Hydroxyoctanoyl-L-homoserine lactone; N-3-Oxo-dodecanoyl-L-homoserine lactone; cis-2-Dodecenoic acid; AIP-1; CSP; CSP; Blp; SHP2; SHP3; cCF10; iCF10; cAD1; iAD1; ComX pheromone; PhrA pentapeptide; PhrC pentapeptide; PhrE pentapeptide; PhrF pentapeptide; PhrG pentapeptide; PhrH pentapeptide; PhrK pentapeptide; NprX peptide; PapR peptide; AIP-2; AIP-3; AIP-4; AgrD peptide; AgrD1 peptide; GBAP; R-THMF
